MDP0000129203 targets
Malus domestica, PlantRegMap

Method: promoter scan with the factor's binding motif, no further support

Genes with the motif in their promoter (690):
MDP0000837149, MDP0000258088, MDP0000139977, MDP0000318995, MDP0000286811, MDP0000270853, MDP0000173052, MDP0000171724, MDP0000239442, MDP0000191606, MDP0000301820, MDP0000290896, MDP0000064909, MDP0000667053, MDP0000296057, MDP0000354277, MDP0000151783, MDP0000313394, MDP0000193069, MDP0000130039, MDP0000291419, MDP0000601625, MDP0000252658, MDP0000209277, MDP0000378203,
MDP0000302533, MDP0000230681, MDP0000140994, MDP0000140078, MDP0000125167, MDP0000853499, MDP0000184533, MDP0000803862, MDP0000146424, MDP0000304762, MDP0000444367, MDP0000320372, MDP0000214336, MDP0000129006, MDP0000185557, MDP0000319223, MDP0000124621, MDP0000274811, MDP0000445717, MDP0000313998, MDP0000231729, MDP0000181718, MDP0000137403, MDP0000918616, MDP0000241662,
MDP0000649174, MDP0000388226, MDP0000316383, MDP0000949683, MDP0000226799, MDP0000147284, MDP0000251291, MDP0000397367, MDP0000293357, MDP0000238562, MDP0000842296, MDP0000149922, MDP0000159650, MDP0000286700, MDP0000245604, MDP0000144366, MDP0000216120, MDP0000239808, MDP0000234336, MDP0000263222, MDP0000221919, MDP0000172587, MDP0000174729, MDP0000654951, MDP0000246501,
MDP0000291599, MDP0000857602, MDP0000206335, MDP0000315557, MDP0000304527, MDP0000280003, MDP0000507252, MDP0000660702, MDP0000303963, MDP0000285868, MDP0000180868, MDP0000202627, MDP0000309290, MDP0000204626, MDP0000185299, MDP0000366665, MDP0000140342, MDP0000341956, MDP0000209181, MDP0000284006, MDP0000341135, MDP0000254664, MDP0000396774, MDP0000919693, MDP0000194894,
MDP0000202417, MDP0000177790, MDP0000462822, MDP0000824072, MDP0000348837, MDP0000777241, MDP0000331376, MDP0000372941, MDP0000739171, MDP0000800924, MDP0000313729, MDP0000474039, MDP0000230963, MDP0000391825, MDP0000182445, MDP0000171836, MDP0000557597, MDP0000522996, MDP0000498517, MDP0000706548, MDP0000189502, MDP0000248400, MDP0000138086, MDP0000269735, MDP0000259704,
MDP0000177343, MDP0000259047, MDP0000243120, MDP0000274977, MDP0000155474, MDP0000197366, MDP0000282305, MDP0000199343, MDP0000121575, MDP0000295586, MDP0000264606, MDP0000242848, MDP0000266556, MDP0000203499, MDP0000603877, MDP0000197354, MDP0000268026, MDP0000151095, MDP0000188599, MDP0000199262, MDP0000414002, MDP0000321680, MDP0000246295, MDP0000139805, MDP0000145787,
MDP0000314365, MDP0000165108, MDP0000255267, MDP0000211516, MDP0000177061, MDP0000136031, MDP0000267178, MDP0000157946, MDP0000656661, MDP0000315009, MDP0000381510, MDP0000183197, MDP0000369264, MDP0000295961, MDP0000262845, MDP0000251025, MDP0000183676, MDP0000898513, MDP0000885236, MDP0000881657, MDP0000764263, MDP0000581473, MDP0000120921, MDP0000291971, MDP0000195987,
MDP0000221249, MDP0000391052, MDP0000165906, MDP0000299254, MDP0000325733, MDP0000143956, MDP0000314207, MDP0000337339, MDP0000497083, MDP0000208128, MDP0000269136, MDP0000894933, MDP0000135784, MDP0000220880, MDP0000317816, MDP0000272068, MDP0000215389, MDP0000283696, MDP0000480217, MDP0000276358, MDP0000129484, MDP0000271975, MDP0000220640, MDP0000937996, MDP0000872821,
MDP0000241545, MDP0000122497, MDP0000357993, MDP0000276202, MDP0000262892, MDP0000274330, MDP0000266067, MDP0000279453, MDP0000357488, MDP0000292387, MDP0000243219, MDP0000157828, MDP0000372929, MDP0000714571, MDP0000632625, MDP0000251418, MDP0000640518, MDP0000252304, MDP0000276544, MDP0000194025, MDP0000231783, MDP0000227795, MDP0000203627, MDP0000272931, MDP0000235538,
MDP0000249607, MDP0000319048, MDP0000651561, MDP0000230669, MDP0000473634, MDP0000234215, MDP0000160876, MDP0000205768, MDP0000400108, MDP0000077736, MDP0000428199, MDP0000153787, MDP0000279461, MDP0000310826, MDP0000216168, MDP0000235438, MDP0000359620, MDP0000897373, MDP0000282118, MDP0000128973, MDP0000196545, MDP0000685992, MDP0000773033, MDP0000319356, MDP0000666568,
MDP0000211300, MDP0000269497, MDP0000190591, MDP0000848210, MDP0000815644, MDP0000269031, MDP0000422690, MDP0000781078, MDP0000315306, MDP0000851701, MDP0000320521, MDP0000165715, MDP0000550069, MDP0000503880, MDP0000251339, MDP0000196376, MDP0000877412, MDP0000904458, MDP0000620193, MDP0000302583, MDP0000219395, MDP0000706020, MDP0000276962, MDP0000360672, MDP0000214409,
MDP0000264230, MDP0000261312, MDP0000303323, MDP0000324991, MDP0000273242, MDP0000221028, MDP0000689955, MDP0000469772, MDP0000302021, MDP0000209877, MDP0000138499, MDP0000130278, MDP0000579319, MDP0000881442, MDP0000143182, MDP0000149168, MDP0000140844, MDP0000281141, MDP0000216705, MDP0000136785, MDP0000140678, MDP0000480237, MDP0000440622, MDP0000210966, MDP0000148577,
MDP0000343219, MDP0000231477, MDP0000566070, MDP0000177022, MDP0000908053, MDP0000197625, MDP0000250672, MDP0000232908, MDP0000541168, MDP0000470881, MDP0000152619, MDP0000295251, MDP0000164653, MDP0000183456, MDP0000170251, MDP0000253995, MDP0000231466, MDP0000170085, MDP0000140907, MDP0000613111, MDP0000239128, MDP0000198622, MDP0000315369, MDP0000149175, MDP0000136497,
MDP0000145943, MDP0000292214, MDP0000275050, MDP0000306332, MDP0000671598, MDP0000243814, MDP0000847579, MDP0000834920, MDP0000123241, MDP0000298073, MDP0000183959, MDP0000176768, MDP0000165016, MDP0000157404, MDP0000266895, MDP0000248064, MDP0000295839, MDP0000683796, MDP0000526368, MDP0000283101, MDP0000307492, MDP0000791232, MDP0000301320, MDP0000190678, MDP0000352118,
MDP0000167195, MDP0000224545, MDP0000368184, MDP0000401049, MDP0000187265, MDP0000208242, MDP0000166312, MDP0000637978, MDP0000576286, MDP0000361876, MDP0000219168, MDP0000258530, MDP0000515859, MDP0000282189, MDP0000198468, MDP0000305723, MDP0000177488, MDP0000144116, MDP0000212251, MDP0000234306, MDP0000131182, MDP0000396119, MDP0000187053, MDP0000291386, MDP0000538039,
MDP0000119610, MDP0000775366, MDP0000669738, MDP0000309637, MDP0000334635, MDP0000617209, MDP0000244956, MDP0000772634, MDP0000309249, MDP0000137305, MDP0000652760, MDP0000641729, MDP0000293754, MDP0000234270, MDP0000172803, MDP0000674377, MDP0000722373, MDP0000282209, MDP0000177623, MDP0000150295, MDP0000230346, MDP0000392114, MDP0000215762, MDP0000200491, MDP0000203068,
MDP0000359053, MDP0000220797, MDP0000532636, MDP0000267404, MDP0000829686, MDP0000785566, MDP0000247019, MDP0000233803, MDP0000917550, MDP0000147432, MDP0000318218, MDP0000835723, MDP0000897968, MDP0000385713, MDP0000271302, MDP0000146671, MDP0000676693, MDP0000181332, MDP0000287362, MDP0000219545, MDP0000397540, MDP0000354215, MDP0000933461, MDP0000249078, MDP0000228880,
MDP0000215942, MDP0000134879, MDP0000433447, MDP0000301199, MDP0000268567, MDP0000909091, MDP0000223875, MDP0000289982, MDP0000389735, MDP0000914155, MDP0000813091, MDP0000349552, MDP0000183375, MDP0000828077, MDP0000942453, MDP0000139980, MDP0000834158, MDP0000687446, MDP0000149385, MDP0000252949, MDP0000524885, MDP0000310945, MDP0000545759, MDP0000658332, MDP0000259390,
MDP0000154271, MDP0000223540, MDP0000173711, MDP0000299273, MDP0000215761, MDP0000602493, MDP0000244021, MDP0000358364, MDP0000574827, MDP0000131883, MDP0000288554, MDP0000175680, MDP0000157430, MDP0000153957, MDP0000305716, MDP0000905117, MDP0000187413, MDP0000200257, MDP0000804293, MDP0000149028, MDP0000174599, MDP0000298816, MDP0000624572, MDP0000508389, MDP0000207355,
MDP0000248928, MDP0000355380, MDP0000352654, MDP0000317186, MDP0000525934, MDP0000207889, MDP0000423334, MDP0000243222, MDP0000313525, MDP0000132431, MDP0000165821, MDP0000191794, MDP0000178517, MDP0000945111, MDP0000282311, MDP0000137638, MDP0000289750, MDP0000123823, MDP0000230915, MDP0000626908, MDP0000304340, MDP0000390627, MDP0000154945, MDP0000848275, MDP0000135953,
MDP0000779896, MDP0000321880, MDP0000303683, MDP0000768954, MDP0000169719, MDP0000405129, MDP0000682035, MDP0000239410, MDP0000140853, MDP0000777253, MDP0000189664, MDP0000366291, MDP0000699439, MDP0000826219, MDP0000463035, MDP0000793295, MDP0000249947, MDP0000683618, MDP0000231512, MDP0000890680, MDP0000200136, MDP0000223668, MDP0000473817, MDP0000295258, MDP0000553601,
MDP0000782742, MDP0000684912, MDP0000123745, MDP0000605118, MDP0000264785, MDP0000259991, MDP0000683819, MDP0000862557, MDP0000150726, MDP0000166457, MDP0000254412, MDP0000185022, MDP0000126685, MDP0000286939, MDP0000167194, MDP0000284896, MDP0000233228, MDP0000183836, MDP0000914598, MDP0000304966, MDP0000241462, MDP0000198736, MDP0000271585, MDP0000276616, MDP0000366240,
MDP0000161123, MDP0000528934, MDP0000130373, MDP0000194268, MDP0000152862, MDP0000259520, MDP0000184629, MDP0000193894, MDP0000308515, MDP0000222403, MDP0000252076, MDP0000824899, MDP0000232760, MDP0000193828, MDP0000147834, MDP0000231437, MDP0000156411, MDP0000306861, MDP0000134992, MDP0000218960, MDP0000135566, MDP0000196856, MDP0000853531, MDP0000392485, MDP0000673185,
MDP0000948924, MDP0000822077, MDP0000201831, MDP0000737171, MDP0000293828, MDP0000022785, MDP0000252713, MDP0000808772, MDP0000298165, MDP0000142676, MDP0000317060, MDP0000189545, MDP0000261379, MDP0000216975, MDP0000751862, MDP0000588268, MDP0000409085, MDP0000163533, MDP0000320566, MDP0000352572, MDP0000771945, MDP0000294239, MDP0000132044, MDP0000119880, MDP0000837997,
MDP0000348707, MDP0000250594, MDP0000942238, MDP0000447111, MDP0000811774, MDP0000770418, MDP0000744798, MDP0000255230, MDP0000254985, MDP0000251648, MDP0000300691, MDP0000792734, MDP0000363319, MDP0000575435, MDP0000647467, MDP0000127452, MDP0000456984, MDP0000292085, MDP0000332959, MDP0000195013, MDP0000259935, MDP0000582174, MDP0000359801, MDP0000261749, MDP0000187549,
MDP0000195035, MDP0000314733, MDP0000892408, MDP0000605931, MDP0000278433, MDP0000340776, MDP0000179711, MDP0000222668, MDP0000264773, MDP0000287899, MDP0000481314, MDP0000321879, MDP0000489330, MDP0000916879, MDP0000274162, MDP0000228819, MDP0000221444, MDP0000209241, MDP0000341311, MDP0000210498, MDP0000193731, MDP0000513732, MDP0000262967, MDP0000224754, MDP0000060934,
MDP0000282494, MDP0000270753, MDP0000317270, MDP0000628479, MDP0000253703, MDP0000490696, MDP0000948298, MDP0000155334, MDP0000840209, MDP0000293497, MDP0000261992, MDP0000122345, MDP0000857271, MDP0000195787, MDP0000258644, MDP0000614155, MDP0000242033, MDP0000141121, MDP0000184646, MDP0000672131, MDP0000205904, MDP0000270336, MDP0000301590, MDP0000593481, MDP0000768962,
MDP0000262982, MDP0000874637, MDP0000353691, MDP0000224494, MDP0000288752, MDP0000724159, MDP0000671527, MDP0000268526, MDP0000331809, MDP0000311951, MDP0000271766, MDP0000505414, MDP0000187088, MDP0000594800, MDP0000354260
